Organism: Pandoraea aquatica. Proteins placed by automatic annotation (unreviewed entries).

Sub-pathway: succinate from succinyl-CoA (ligase route)
Step 1 of 1: succinate--CoA ligase (ADP-forming) (EC 6.2.1.5); succinate--CoA ligase (GDP-forming) (EC 6.2.1.4). Genes: sucC (PAQ31011_02360, A0A5E4V1A1), sucD (PAQ31011_02361, A0A5E4V2N3)
  succinate + ATP + CoA = succinyl-CoA + ADP + phosphate [RHEA:17661]
  GTP + succinate + CoA = succinyl-CoA + GDP + phosphate [RHEA:22120]

Sub-pathway: fumarate from succinate (eukaryal route)
Step 1 of 1: succinate dehydrogenase (EC 1.3.5.1). Genes: sdhA_2 (PAQ31011_03304, A0A5E4WJW3)
  a quinone + succinate = fumarate + a quinol [RHEA:40523]

Sub-pathway: (S)-malate from fumarate
Step 1 of 1: fumarate hydratase (EC 4.2.1.2). Genes: fumC (PAQ31011_01147, A0A5E4T128)
  (S)-malate = fumarate + H2O [RHEA:12460]

Sub-pathway: oxaloacetate from (S)-malate (quinone route)
Step 1 of 1: malate dehydrogenase (quinone) (EC 1.1.5.4). Genes: mqo (PAQ31011_00268, A0A5E4RQU9)
  (S)-malate + a quinone = a quinol + oxaloacetate [RHEA:46012]

Sub-pathway: isocitrate from oxaloacetate
Step 1 of 2: citrate synthase (unknown stereospecificity) (EC 2.3.3.16); citrate (Si)-synthase (EC 2.3.3.1). Genes: aarA (PAQ31011_03307, A0A5E4WFN2)
  oxaloacetate + acetyl-CoA + H2O = citrate + CoA + H(+) [RHEA:16845]
Step 1 of 2: citrate synthase (unknown stereospecificity) (EC 2.3.3.16); citrate (Si)-synthase (EC 2.3.3.1); 2-methylcitrate synthase (EC 2.3.3.5). Genes: PAQ31011_01128 (A0A5E4T1Z4)
  oxaloacetate + acetyl-CoA + H2O = citrate + CoA + H(+) [RHEA:16845]
  propanoyl-CoA + oxaloacetate + H2O = (2S,3S)-2-methylcitrate + CoA + H(+) [RHEA:23780]
Step 2 of 2: aconitate hydratase (EC 4.2.1.3). Genes: PAQ31011_00363 (A0A5E4RSB1)
  citrate = D-threo-isocitrate [RHEA:10336]
Step 2 of 2: aconitate hydratase (EC 4.2.1.3); 2-methylisocitrate dehydratase (EC 4.2.1.99). Genes: PAQ31011_01017 (A0A5E4SWB0), acnA (PAQ31011_03297, A0A5E4WG41)
  citrate = D-threo-isocitrate [RHEA:10336]
  (2S,3R)-3-hydroxybutane-1,2,3-tricarboxylate = 2-methyl-cis-aconitate + H2O [RHEA:17941]

Not placed at a step:
Other members. Genes: PAQ31011_00140 (A0A5E4REU7), PAQ31011_00263 (A0A5E4RR20), PAQ31011_02167 (A0A5E4URJ1), PAQ31011_03303 (A0A5E4WFG9), PAQ31011_03949 (A0A5E4XK20)

Pathway: tricarboxylic acid cycle (carbohydrate metabolism) in Pandoraea aquatica.
